MapMan bin: Chromatin organisation > DNA methylation > RNA-directed DNA methylation (RdDM) pathway > DNA methylation accessory complex (DDR)
Species: Populus trichocarpa
Database: MapMan bin assignment (PLAZA 5.0)
Identifier: 12.5.1.14
Parent bin: Chromatin organisation > DNA methylation > RNA-directed DNA methylation (RdDM) pathway
Child terms with annotated genes: Chromatin organisation > DNA methylation > RNA-directed DNA methylation (RdDM) pathway > DNA methylation accessory complex (DDR) > component DRD1 (2); Chromatin organisation > DNA methylation > RNA-directed DNA methylation (RdDM) pathway > DNA methylation accessory complex (DDR) > component DMS3 (3); Chromatin organisation > DNA methylation > RNA-directed DNA methylation (RdDM) pathway > DNA methylation accessory complex (DDR) > component RDM1 (3)

Chromatin organisation > DNA methylation > RNA-directed DNA methylation (RdDM) pathway > DNA methylation accessory complex (DDR) > component DRD1 (2):
Potri.004G159000 LOC7456356

Chromatin organisation > DNA methylation > RNA-directed DNA methylation (RdDM) pathway > DNA methylation accessory complex (DDR) > component DMS3 (3):
LOC7464274, LOC7457401, LOC7464545

Chromatin organisation > DNA methylation > RNA-directed DNA methylation (RdDM) pathway > DNA methylation accessory complex (DDR) > component RDM1 (3):
LOC7473419, Potri.010G083751, LOC7472459
